Type II secretion/Type IV pili in Leptogranulimonas caecicola TOC12

Genome GCF_023168405.1 (Actinomycetota); 3 of 27 orthologous groups present.

- GspF, Type II secretion system/type IV pilus membrane platform protein GspF/PulF/PilC (COG1459): OR601_RS01610 (WP_265591985.1, 361 aa)
- FimV, Type IV pilus assembly protein FimV (COG3170): OR601_RS04380 (WP_265592345.1, 823 aa)
- PilT, Type IV pilus retraction ATPase PilT/PilU (COG2805): OR601_RS01635 (WP_265591989.1, 357 aa)
Not found in this genome: EpsS (COG6003), FimT (COG4970), GspC (COG3031), GspD (COG1450), GspE (COG2804), GspL (COG4972), GspM (COG3166), GspN (COG6001), GspO (COG1989), GspO (COG2165), GspS (COG6002), ComE (COG4796), PulJ (COG4795), PilO (COG3167), PilA (COG4969), PilE (COG4968), PilF (COG3063), PilJ (COG6004), PilV (COG4967), PilW (COG4966), PilX (COG4726), PilY1 (COG3419), PilX2 (COG6006), PilY2 (COG6005)
